MapMan bin: RNA biosynthesis > organelle machinery > RNA polymerase activities > plastid-encoded RNA polymerase (PEP) complex > regulatory co-factor components > component TAC16
Species: Quercus lobata
Database: MapMan bin assignment (PLAZA 5.0)
Identifier: 15.6.1.2.3.6
Parent bin: RNA biosynthesis > organelle machinery > RNA polymerase activities > plastid-encoded RNA polymerase (PEP) complex > regulatory co-factor components

Genes assigned to this bin (1):
- PTAC16 (plastid transcriptionally active 16)
